7-cyano-7-deazaguanine biosynthesis in Parvibium lacunae

Class: Purine metabolism. Proteins placed by automatic annotation (unreviewed entries).

Member: 6-carboxytetrahydropterin synthase (EC 4.1.2.50). Genes: DU000_00125 (A0A368L6F5)
  7,8-dihydroneopterin 3'-triphosphate + H2O = 6-carboxy-5,6,7,8-tetrahydropterin + triphosphate + acetaldehyde + 2 H(+) [RHEA:27966]
Member: 7-carboxy-7-deazaguanine synthase (EC 4.3.99.3). Genes: queE (DU000_01865, A0A368L758)
  6-carboxy-5,6,7,8-tetrahydropterin + H(+) = 7-carboxy-7-carbaguanine + NH4(+) [RHEA:27974]
Member: 7-cyano-7-deazaguanine synthase (EC 6.3.4.20). Genes: queC (DU000_04530, A0A368L3E6)
  7-carboxy-7-carbaguanine + NH4(+) + 2 ATP = 7-cyano-7-carbaguanine + 2 AMP + 2 diphosphate + 2 H(+) [RHEA:27982]
